L-tryptophan degradation via pyruvate pathway in Vibrio hepatarius

Class: Amino-acid degradation. Proteins placed by automatic annotation (unreviewed entries).

Sub-pathway: indole and pyruvate from L-tryptophan
Step 1 of 1: tryptophanase (EC 4.1.99.1). Genes: tnaA (AKJ31_11585, A0A0M0I0U5)
  L-tryptophan + H2O = indole + pyruvate + NH4(+) [RHEA:19553]
